DTTP biosynthesis in Schistosoma bovis

Class: Pyrimidine metabolism. Proteins placed by automatic annotation (unreviewed entries).

Member: thymidylate synthase (EC 2.1.1.45). Genes: DC041_0002305 (A0A430Q8W3)
  dUMP + (6R)-5,10-methylene-5,6,7,8-tetrahydrofolate = 7,8-dihydrofolate + dTMP [RHEA:12104]
